Thiamine metabolism - Rosa chinensis (China rose)
KEGG pathway rcn00730
Organism: Rosa chinensis (China rose) (Eukaryotes > Plants > Eudicots > Rose family)
The steps and any description are KEGG's general ones. This genome's genes are matched to them by orthology.
Class: Metabolism > Metabolism of cofactors and vitamins

## Thiamine biosynthesis, plants, AIR (+ NAD+) => TMP/thiamine/TPP (module M00897, complete in this genome)
(1) Glycine + NAD+ => ADP-5-ethyl-4-methylthiazole-2-carboxylate. NAD+ + Glycine + [Protein]-L-cysteine <=> ADP-5-ethyl-4-methylthiazole-2-carboxylate + Nicotinamide + [Protein]-dehydroalanine + 3 H2O (R10685, EC 2.4.2.60). Catalysed by cysteine-dependent adenosine diphosphate thiazole synthase: 112168087, 112201505, 112201899.
(2) ADP-5-ethyl-4-methylthiazole-2-carboxylate => 2-(2-Carboxy-4-methylthiazol-5-yl)ethyl phosphate. Reaction R10711. No gene is listed for this step.
(3) New starting compound: Aminoimidazole ribotide => 4-Amino-2-methyl-5-(phosphooxymethyl)pyrimidine. Aminoimidazole ribotide + S-Adenosyl-L-methionine <=> 4-Amino-2-methyl-5-(phosphooxymethyl)pyrimidine + 5'-Deoxyadenosine + L-Methionine + Formate + CO (R03472, EC 4.1.99.17). Catalysed by phosphomethylpyrimidine synthase: 112164049, 112166578.
(4) 4-Amino-2-methyl-5-(phosphooxymethyl)pyrimidine => 4-Amino-5-hydroxymethyl-2-methylpyrimidine diphosphate. ATP + 4-Amino-2-methyl-5-(phosphooxymethyl)pyrimidine <=> ADP + 4-Amino-5-hydroxymethyl-2-methylpyrimidine diphosphate (R04509, EC 2.7.4.7). Catalysed by hydroxymethylpyrimidine kinase / phosphomethylpyrimidine kinase / thiamine-phosphate diphosphorylase: 112179911.
(5) 4-Amino-5-hydroxymethyl-2-methylpyrimidine diphosphate + 2-(2-Carboxy-4-methylthiazol-5-yl)ethyl phosphate => Thiamin monophosphate. 4-Amino-5-hydroxymethyl-2-methylpyrimidine diphosphate + 2-(2-Carboxy-4-methylthiazol-5-yl)ethyl phosphate <=> Thiamin monophosphate + Diphosphate + CO2 (R10712, EC 2.5.1.3). Catalysed by hydroxymethylpyrimidine kinase / phosphomethylpyrimidine kinase / thiamine-phosphate diphosphorylase: 112179911.
(6) Thiamin monophosphate => Thiamine. Thiamin monophosphate + H2O <=> Thiamine + Orthophosphate (R02135, EC 3.1.3.100). Catalysed by ribosome biogenesis GTPase / thiamine phosphate phosphatase: 112197106; thiamine phosphate phosphatase / amino-HMP aminohydrolase: 112172792, 112193232, 112201606.
(7) Thiamine => Thiamin diphosphate. ATP + Thiamine <=> AMP + Thiamin diphosphate (R00619, EC 2.7.6.2). Catalysed by thiamine pyrophosphokinase: 112172219.

## Thiamine salvage pathway, HMP/HET => TMP (module M00899, complete in this genome)
(1) 5-(2-Hydroxyethyl)-4-methylthiazole => 4-Methyl-5-(2-phosphooxyethyl)thiazole. ATP + 5-(2-Hydroxyethyl)-4-methylthiazole <=> ADP + 4-Methyl-5-(2-phosphooxyethyl)thiazole (R04448, EC 2.7.1.50). Catalysed by hydroxyethylthiazole kinase: 112200353.
(2) New starting compound: 4-Amino-5-hydroxymethyl-2-methylpyrimidine => 4-Amino-2-methyl-5-(phosphooxymethyl)pyrimidine. ATP + 4-Amino-5-hydroxymethyl-2-methylpyrimidine <=> ADP + 4-Amino-2-methyl-5-(phosphooxymethyl)pyrimidine (R03471, EC 2.7.1.49). Catalysed by hydroxymethylpyrimidine kinase / phosphomethylpyrimidine kinase / thiamine-phosphate diphosphorylase: 112179911.
(3) 4-Amino-2-methyl-5-(phosphooxymethyl)pyrimidine => 4-Amino-5-hydroxymethyl-2-methylpyrimidine diphosphate. Reaction R04509 (112179911), as in step 4 of module M00897.
(4) 4-Amino-5-hydroxymethyl-2-methylpyrimidine diphosphate + 4-Methyl-5-(2-phosphooxyethyl)thiazole => Thiamin monophosphate. 4-Amino-5-hydroxymethyl-2-methylpyrimidine diphosphate + 4-Methyl-5-(2-phosphooxyethyl)thiazole <=> Diphosphate + Thiamin monophosphate (R03223, EC 2.5.1.3). Catalysed by hydroxymethylpyrimidine kinase / phosphomethylpyrimidine kinase / thiamine-phosphate diphosphorylase: 112179911.

## Further reactions
Thiamin diphosphate => Thiamin monophosphate. Thiamin diphosphate + H2O <=> Thiamin monophosphate + Orthophosphate (R00615, EC 3.6.1.15, 3.6.1.-). Catalysed by nucleoside-triphosphatase: 112166497, 112183514, 112187070; ribosome biogenesis GTPase / thiamine phosphate phosphatase: 112197106.
Thiamin diphosphate => Thiamin triphosphate. Thiamin diphosphate + ADP <=> Thiamin triphosphate + AMP (R11319, EC 2.7.4.3). Catalysed by adenylate kinase: 112177099, 112178746, 112179761, 112182502, 112184884, 112187029, 112192620, 112202878.
N-Formyl-4-amino-5-aminomethyl-2-methylpyrimidine => 4-Amino-5-aminomethyl-2-methylpyrimidine. N-Formyl-4-amino-5-aminomethyl-2-methylpyrimidine + H2O <=> 4-Amino-5-aminomethyl-2-methylpyrimidine + Formate (R11313, EC 3.5.1.-). Catalysed by formylaminopyrimidine deformylase / aminopyrimidine aminohydrolase: 112198228.
4-Amino-5-aminomethyl-2-methylpyrimidine => 4-Amino-5-hydroxymethyl-2-methylpyrimidine. 4-Amino-5-aminomethyl-2-methylpyrimidine + H2O <=> 4-Amino-5-hydroxymethyl-2-methylpyrimidine + Ammonia (R09993, EC 3.5.99.-). Catalysed by formylaminopyrimidine deformylase / aminopyrimidine aminohydrolase: 112198228; thiamine phosphate phosphatase / amino-HMP aminohydrolase: 112172792, 112193232, 112201606.
D-Glyceraldehyde 3-phosphate + Pyruvate => 1-Deoxy-D-xylulose 5-phosphate. Pyruvate + D-Glyceraldehyde 3-phosphate <=> 1-Deoxy-D-xylulose 5-phosphate + CO2 (R05636, EC 2.2.1.7). Catalysed by 1-deoxy-D-xylulose-5-phosphate synthase: 112173543, 112187883, 112195918, 112198379.
[Enzyme]-cysteine + L-Cysteine => [Enzyme]-S-sulfanylcysteine. [Enzyme]-cysteine + L-Cysteine <=> [Enzyme]-S-sulfanylcysteine + L-Alanine (R07460, EC 2.8.1.7). Catalysed by cysteine desulfurase: 112187526.

## Modules complete in this genome
Thiamine biosynthesis, plants, AIR (+ NAD+) => TMP/thiamine/TPP (M00897)
Thiamine salvage pathway, HMP/HET => TMP (M00899)
